# Zpz_sc02744.1.g00050.1.sm.mkhc targets

Organism: Zoysia pacifica
Source: PlantRegMap
Method: promoter motif matches that lie in conserved elements or pass the FunTFBS conservation filter

Targets with a functional binding site (FunTFBS) (109):
Zpz_sc00002.1.g01440.1.am.mk, Zpz_sc00020.1.g00510.1.am.mk, Zpz_sc00030.1.g00370.1.sm.mk, Zpz_sc00034.1.g00810.1.am.mk, Zpz_sc00035.1.g00370.1.sm.mkhc, Zpz_sc00045.1.g00740.1.am.mk, Zpz_sc00046.1.g00580.1.sm.mkhc, Zpz_sc00057.1.g00140.1.am.mk, Zpz_sc00120.1.g00530.1.sm.mk, Zpz_sc00134.1.g00090.1.am.mk, Zpz_sc00150.1.g00420.1.sm.mkhc, Zpz_sc00170.1.g00090.1.am.mk, Zpz_sc00193.1.g00040.1.am.mk, Zpz_sc00209.1.g00020.1.am.mk, Zpz_sc00221.1.g00060.1.sm.mk, Zpz_sc00277.1.g00100.1.sm.mkhc, Zpz_sc00294.1.g00230.1.am.mk, Zpz_sc00300.1.g00290.1.am.mk, Zpz_sc00300.1.g00300.1.am.mk, Zpz_sc00341.1.g00220.1.sm.mk, Zpz_sc00353.1.g00120.1.am.mk, Zpz_sc00363.1.g00400.1.am.mkhc, Zpz_sc00424.1.g00080.1.am.mk, Zpz_sc00424.1.g00090.1.sm.mk, Zpz_sc00476.1.g00390.1.am.mk,
Zpz_sc00491.1.g00240.1.am.mk, Zpz_sc00504.1.g00020.1.sm.mkhc, Zpz_sc00524.1.g00020.1.am.mk, Zpz_sc00534.1.g00130.1.am.mk, Zpz_sc00546.1.g00140.1.am.mk, Zpz_sc00556.1.g00060.1.sm.mk, Zpz_sc00576.1.g00040.1.sm.mkhc, Zpz_sc00576.1.g00070.1.am.mk, Zpz_sc00644.1.g00080.1.am.mk, Zpz_sc00665.1.g00150.1.sm.mk, Zpz_sc00690.1.g00120.1.sm.mkhc, Zpz_sc00692.1.g00060.1.am.mkhc, Zpz_sc00755.1.g00070.1.am.mk, Zpz_sc00802.1.g00200.1.am.mk, Zpz_sc00821.1.g00090.1.am.mk, Zpz_sc00835.1.g00310.1.am.mk, Zpz_sc00915.1.g00180.1.sm.mkhc, Zpz_sc00928.1.g00030.1.am.mk, Zpz_sc00944.1.g00060.1.sm.mkhc, Zpz_sc00944.1.g00070.1.sm.mk, Zpz_sc00984.1.g00170.1.am.mk, Zpz_sc01012.1.g00090.1.sm.mk, Zpz_sc01031.1.g00010.1.sm.mkhc, Zpz_sc01049.1.g00080.1.am.mk, Zpz_sc01069.1.g00020.1.am.mk,
Zpz_sc01069.1.g00030.1.am.mk, Zpz_sc01084.1.g00180.1.am.mk, Zpz_sc01094.1.g00110.1.sm.mk, Zpz_sc01144.1.g00110.1.sm.mk, Zpz_sc01187.1.g00050.1.am.mk, Zpz_sc01203.1.g00010.1.am.mk, Zpz_sc01236.1.g00060.1.am.mk, Zpz_sc01238.1.g00090.1.am.mkhc, Zpz_sc01238.1.g00100.1.am.mk, Zpz_sc01263.1.g00150.1.am.mk, Zpz_sc01324.1.g00090.1.am.mk, Zpz_sc01324.1.g00100.1.am.mk, Zpz_sc01375.1.g00090.1.am.mk, Zpz_sc01396.1.g00030.1.sm.mk, Zpz_sc01421.1.g00170.1.am.mk, Zpz_sc01453.1.g00060.1.sm.mkhc, Zpz_sc01553.1.g00050.1.sm.mkhc, Zpz_sc01553.1.g00060.1.sm.mk, Zpz_sc01589.1.g00010.1.am.mk, Zpz_sc01595.1.g00080.1.am.mk, Zpz_sc01799.1.g00090.1.am.mk, Zpz_sc01811.1.g00140.1.am.mk, Zpz_sc01920.1.g00060.1.am.mk, Zpz_sc01946.1.g00040.1.sm.mkhc, Zpz_sc01978.1.g00010.1.am.mk,
Zpz_sc02048.1.g00030.1.am.mk, Zpz_sc02083.1.g00050.1.sm.mk, Zpz_sc02089.1.g00040.1.am.mk, Zpz_sc02114.1.g00070.1.am.mk, Zpz_sc02148.1.g00080.1.sm.mk, Zpz_sc02243.1.g00040.1.am.mkhc, Zpz_sc02306.1.g00020.1.am.mk, Zpz_sc02374.1.g00040.1.am.mk, Zpz_sc02413.1.g00050.1.am.mk, Zpz_sc02644.1.g00060.1.am.mk, Zpz_sc02705.1.g00070.1.am.mk, Zpz_sc02730.1.g00080.1.sm.mk, Zpz_sc02937.1.g00090.1.sm.mkhc, Zpz_sc02950.1.g00010.1.am.mk, Zpz_sc03028.1.g00090.1.sm.mkhc, Zpz_sc03320.1.g00040.1.am.mk, Zpz_sc03381.1.g00020.1.sm.mk, Zpz_sc03582.1.g00050.1.am.mk, Zpz_sc03645.1.g00020.1.am.mk, Zpz_sc03711.1.g00040.1.am.mk, Zpz_sc03769.1.g00060.1.am.mkhc, Zpz_sc03881.1.g00020.1.am.mkhc, Zpz_sc03908.1.g00010.1.sm.mkhc, Zpz_sc03988.1.g00060.1.am.mkhc, Zpz_sc04050.1.g00070.1.am.mk,
Zpz_sc04079.1.g00020.1.am.mk, Zpz_sc04125.1.g00020.1.am.mk, Zpz_sc04144.1.g00010.1.sm.mk, Zpz_sc04418.1.g00020.1.sm.mkhc, Zpz_sc04569.1.g00040.1.sm.mk, Zpz_sc04603.1.g00050.1.am.mk, Zpz_sc04624.1.g00020.1.am.mkhc, Zpz_sc04629.1.g00040.1.am.mk, Zpz_sc05089.1.g00010.1.sm.mkhc

Targets with a motif in a conserved element (108):
Zpz_sc00007.1.g00700.1.am.mk, Zpz_sc00013.1.g00320.1.am.mk, Zpz_sc00034.1.g00570.1.am.mk, Zpz_sc00046.1.g00220.1.sm.mk, Zpz_sc00049.1.g00100.1.sm.mkhc, Zpz_sc00051.1.g00100.1.sm.mk, Zpz_sc00091.1.g00270.1.sm.mkhc, Zpz_sc00091.1.g00280.1.sm.mk, Zpz_sc00097.1.g00810.1.am.mk, Zpz_sc00121.1.g00420.1.sm.mk, Zpz_sc00121.1.g00430.1.sm.mkhc, Zpz_sc00142.1.g00200.1.am.mk, Zpz_sc00151.1.g00050.1.am.mk, Zpz_sc00172.1.g00040.1.am.mk, Zpz_sc00176.1.g00100.1.sm.mk, Zpz_sc00186.1.g00220.1.am.mk, Zpz_sc00200.1.g00130.1.sm.mk, Zpz_sc00237.1.g00370.1.am.mk, Zpz_sc00244.1.g00180.1.am.mk, Zpz_sc00275.1.g00210.1.sm.mkhc, Zpz_sc00277.1.g00440.1.am.mk, Zpz_sc00282.1.g00150.1.sm.mk, Zpz_sc00294.1.g00220.1.am.mk, Zpz_sc00385.1.g00170.1.am.mk, Zpz_sc00426.1.g00040.1.sm.mkhc,
Zpz_sc00438.1.g00300.1.am.mk, Zpz_sc00459.1.g00010.1.am.mk, Zpz_sc00459.1.g00090.1.sm.mkhc, Zpz_sc00483.1.g00250.1.am.mk, Zpz_sc00483.1.g00260.1.am.mkhc, Zpz_sc00496.1.g00220.1.sm.mkhc, Zpz_sc00506.1.g00160.1.sm.mkhc, Zpz_sc00530.1.g00040.1.am.mk, Zpz_sc00532.1.g00420.1.am.mk, Zpz_sc00532.1.g00430.1.am.mk, Zpz_sc00543.1.g00270.1.am.mk, Zpz_sc00545.1.g00100.1.am.mk, Zpz_sc00550.1.g00050.1.sm.mkhc, Zpz_sc00579.1.g00060.1.am.mk, Zpz_sc00588.1.g00310.1.am.mk, Zpz_sc00606.1.g00290.1.sm.mkhc, Zpz_sc00627.1.g00270.1.am.mk, Zpz_sc00730.1.g00270.1.am.mk, Zpz_sc00730.1.g00280.1.am.mkhc, Zpz_sc00767.1.g00050.1.sm.mkhc, Zpz_sc00767.1.g00080.1.es.mkhc, Zpz_sc00797.1.g00070.1.es.mkhc, Zpz_sc00812.1.g00070.1.sm.mk, Zpz_sc00821.1.g00070.1.sm.mk, Zpz_sc00829.1.g00060.1.sm.mk,
Zpz_sc00859.1.g00100.1.am.mk, Zpz_sc00899.1.g00180.1.am.mk, Zpz_sc00948.1.g00050.1.sm.mkhc, Zpz_sc00970.1.g00160.1.am.mkhc, Zpz_sc00986.1.g00080.1.sm.mk, Zpz_sc01022.1.g00180.1.am.mk, Zpz_sc01026.1.g00200.1.sm.mk, Zpz_sc01032.1.g00020.1.am.mk, Zpz_sc01051.1.g00070.1.am.mk, Zpz_sc01115.1.g00260.1.sm.mk, Zpz_sc01203.1.g00040.1.am.mk, Zpz_sc01220.1.g00080.1.am.mk, Zpz_sc01224.1.g00120.1.sm.mk, Zpz_sc01243.1.g00040.1.am.mk, Zpz_sc01278.1.g00140.1.sm.mk, Zpz_sc01280.1.g00070.1.am.mk, Zpz_sc01346.1.g00120.1.am.mk, Zpz_sc01382.1.g00160.1.sm.mkhc, Zpz_sc01394.1.g00190.1.am.mk, Zpz_sc01405.1.g00160.1.sm.mk, Zpz_sc01451.1.g00050.1.am.mkhc, Zpz_sc01578.1.g00080.1.am.mk, Zpz_sc01578.1.g00090.1.sm.mk, Zpz_sc01615.1.g00070.1.am.mk, Zpz_sc01619.1.g00110.1.sm.mkhc,
Zpz_sc01680.1.g00120.1.am.mk, Zpz_sc01680.1.g00130.1.am.mk, Zpz_sc01705.1.g00030.1.sm.mk, Zpz_sc01743.1.g00060.1.am.mkhc, Zpz_sc01827.1.g00160.1.am.mk, Zpz_sc01930.1.g00200.1.am.mk, Zpz_sc02028.1.g00100.1.sm.mkhc, Zpz_sc02060.1.g00070.1.am.mk, Zpz_sc02060.1.g00080.1.sm.mk, Zpz_sc02106.1.g00050.1.am.mk, Zpz_sc02333.1.g00070.1.sm.mk, Zpz_sc02370.1.g00030.1.am.mk, Zpz_sc02395.1.g00130.1.sm.mk, Zpz_sc02520.1.g00040.1.am.mk, Zpz_sc02565.1.g00020.1.sm.mk, Zpz_sc02572.1.g00030.1.am.mk, Zpz_sc02741.1.g00010.1.am.mk, Zpz_sc02914.1.g00050.1.am.mkhc, Zpz_sc02970.1.g00010.1.am.mk, Zpz_sc02982.1.g00040.1.am.mk, Zpz_sc02988.1.g00030.1.am.mk, Zpz_sc03013.1.g00040.1.sm.mkhc, Zpz_sc03358.1.g00030.1.am.mk, Zpz_sc03461.1.g00020.1.am.mkhc, Zpz_sc03463.1.g00010.1.sm.mk,
Zpz_sc03534.1.g00040.1.sm.mk, Zpz_sc03536.1.g00040.1.sm.mk, Zpz_sc03593.1.g00030.1.sm.mkhc, Zpz_sc03737.1.g00030.1.am.mk, Zpz_sc04358.1.g00010.1.am.mk, Zpz_sc04428.1.g00010.1.sm.mk, Zpz_sc04958.1.g00020.1.am.mk, Zpz_sc05368.1.g00010.1.sm.mk
